Pectin degradation in Allobosea lupini

Class: Glycan metabolism. Proteins placed by automatic annotation (unreviewed entries).

Sub-pathway: 2-dehydro-3-deoxy-D-gluconate from pectin
Step 4 of 5: 5-dehydro-4-deoxy-D-glucuronate isomerase (EC 5.3.1.17). Genes: kduI (SAMN04515666_10598, A0A1H7SLC2)
  5-dehydro-4-deoxy-D-glucuronate = 3-deoxy-D-glycero-2,5-hexodiulosonate [RHEA:23896]
